Organism: Epilithonimonas mollis. Proteins placed by automatic annotation (unreviewed entries).

Member: dTDP-4-dehydrorhamnose 3,5-epimerase (EC 5.1.3.13). Genes: SAMN05444371_2383 (A0A1M6SC73)
  dTDP-4-dehydro-6-deoxy-alpha-D-glucose = dTDP-4-dehydro-beta-L-rhamnose [RHEA:16969]
Member: dTDP-4-dehydrorhamnose reductase (EC 1.1.1.133). Genes: SAMN05444371_1901 (A0A1M6RHH6)
  dTDP-beta-L-rhamnose + NADP(+) = dTDP-4-dehydro-beta-L-rhamnose + NADPH + H(+) [RHEA:21796]

Pathway: dTDP-L-rhamnose biosynthesis (carbohydrate biosynthesis) in Epilithonimonas mollis.
